A KEGG organism pathway
Organism: Candidatus Ruthia endofausta (Prokaryotes > Bacteria > other Gammaproteobacteria > Ruthturnera)
Genes are placed on KEGG's reference pathway by orthology. The organism may not use every step.

Reaction sequence 1 (genes listed for only part of it):
1. beta-D-Glucose 6-phosphate => D-Glucono-1,5-lactone 6-phosphate. Reaction R02736 or R10907. No gene is listed for this step.
2. D-Glucono-1,5-lactone 6-phosphate => 6-Phospho-D-gluconate. Reaction R02035. No gene is listed for this step.
3. 6-Phospho-D-gluconate => D-Ribulose 5-phosphate. Reaction R01528 or R10221. No gene is listed for this step.
4. D-Ribulose 5-phosphate <=> D-Xylulose 5-phosphate (R01529, EC 5.1.3.1). Catalysed by ribulose-phosphate 3-epimerase: rpe (HUE58_05570).
5. From the product of step 3: D-Ribulose 5-phosphate <=> D-Ribose 5-phosphate. D-Ribose 5-phosphate <=> D-Ribulose 5-phosphate (R01056, EC 5.3.1.6). Catalysed by ribose 5-phosphate isomerase A: rpiA (HUE58_00495).
6. D-Ribose 5-phosphate + D-Xylulose 5-phosphate <=> Sedoheptulose 7-phosphate + D-Glyceraldehyde 3-phosphate. Sedoheptulose 7-phosphate + D-Glyceraldehyde 3-phosphate <=> D-Ribose 5-phosphate + D-Xylulose 5-phosphate (R01641, EC 2.2.1.1). Catalysed by transketolase: tkt (HUE58_06060).
7. Sedoheptulose 7-phosphate + D-Glyceraldehyde 3-phosphate <=> D-Erythrose 4-phosphate + D-Fructose 6-phosphate. Reaction R08575. No gene is listed for this step.
8. D-Erythrose 4-phosphate + D-Xylulose 5-phosphate <=> D-Fructose 6-phosphate + D-Glyceraldehyde 3-phosphate. D-Fructose 6-phosphate + D-Glyceraldehyde 3-phosphate <=> D-Erythrose 4-phosphate + D-Xylulose 5-phosphate (R01067, EC 2.2.1.1). Catalysed by transketolase: tkt.
9. D-Fructose 6-phosphate <=> alpha-D-Glucose 6-phosphate. alpha-D-Glucose 6-phosphate <=> D-Fructose 6-phosphate (R13199, EC 5.3.1.9). Catalysed by glucose-6-phosphate isomerase: HUE58_04510.
10. alpha-D-Glucose 6-phosphate <=> beta-D-Glucose 6-phosphate (R02739, EC 5.3.1.9). Catalysed by glucose-6-phosphate isomerase: HUE58_04510.

Reaction sequence 2 (genes listed for only part of it):
1. D-Ribulose 5-phosphate + Formaldehyde <=> D-arabino-Hex-3-ulose 6-phosphate. Reaction R05338. No gene is listed for this step.
2. D-arabino-Hex-3-ulose 6-phosphate <=> D-Fructose 6-phosphate. Reaction R05339. No gene is listed for this step.
3. D-Fructose 6-phosphate => D-Fructose 1,6-bisphosphate. ATP + D-Fructose 6-phosphate <=> ADP + D-Fructose 1,6-bisphosphate (R00756, EC 2.7.1.11). Catalysed by ATP-dependent phosphofructokinase / diphosphate-dependent phosphofructokinase: HUE58_06230.
4. D-Fructose 1,6-bisphosphate <=> D-Glyceraldehyde 3-phosphate. D-Fructose 1,6-bisphosphate <=> Glycerone phosphate + D-Glyceraldehyde 3-phosphate (R01068, EC 4.1.2.13). Catalysed by fructose-bisphosphate aldolase, class II: HUE58_06085.

Further reactions:
* D-Ribose 5-phosphate <=> 5-Phospho-alpha-D-ribose 1-diphosphate. ATP + D-Ribose 5-phosphate <=> AMP + 5-Phospho-alpha-D-ribose 1-diphosphate (R01049, EC 2.7.6.1). Catalysed by ribose-phosphate pyrophosphokinase: HUE58_06365.
* D-Fructose 6-phosphate <=> D-Fructose 1,6-bisphosphate. Diphosphate + D-Fructose 6-phosphate <=> Orthophosphate + D-Fructose 1,6-bisphosphate (R00764, EC 2.7.1.90). Catalysed by ATP-dependent phosphofructokinase / diphosphate-dependent phosphofructokinase: HUE58_06230.
* alpha-D-Glucose 6-phosphate <=> beta-D-Fructose 6-phosphate (R02740, EC 5.3.1.9). Catalysed by glucose-6-phosphate isomerase: HUE58_04510.
* alpha-D-Ribose 1-phosphate <=> D-Ribose 5-phosphate (R01057, EC 5.4.2.2). Catalysed by phosphomannomutase / phosphoglucomutase: HUE58_01865.

Name of this pathway: Pentose phosphate pathway - Candidatus Ruthia endofausta
KEGG pathway reo00030
Class: Metabolism > Carbohydrate metabolism

Modules complete in this genome:
* PRPP biosynthesis, ribose-5P => PRPP (M00005)
